Organism: Silvibacterium dinghuense. Proteins placed by automatic annotation (unreviewed entries).

Sub-pathway: XMP from IMP
Step 1 of 1: IMP dehydrogenase (EC 1.1.1.205). Genes: guaB (ESZ00_18295, A0A4Q1S8H9)
  IMP + NAD(+) + H2O = XMP + NADH + H(+) [RHEA:11708]

Pathway: XMP biosynthesis via de novo pathway (purine metabolism) in Silvibacterium dinghuense.
